Non-homologous end-joining - Podospora pseudoanserina
KEGG pathway ppsa03450
Organism: Podospora pseudoanserina (Eukaryotes > Fungi > Ascomycetes > Sordariomycetes)
Genes are placed on KEGG's reference pathway by orthology. The organism may not use every step.
Class: Genetic Information Processing > Replication and repair

Genes
- QC764_606180: ATP-dependent DNA helicase II subunit 1 [K10884]
- YKU80 (QC764_709250): ATP-dependent DNA helicase yku80 [K10885]
- QC764_407530: hypothetical protein [K10887; EC 3.1.-.-]
- LIG4 (QC764_706470): DNA ligase (ATP) [K10777; EC 6.5.1.1]
- RAD50 (QC764_101880): DNA repair protein rad50 [K10866; EC 3.6.-.-]
- MRE11 (QC764_611830): meiotic recombination [K10865]
- QC764_109870: hypothetical protein [K10981; EC 2.7.7.7]
- QC764_202540: hypothetical protein [K10981; EC 2.7.7.7]
- FEN1 (QC764_509590): Elongation of fatty acids protein 2 [K04799; EC 3.1.-.-]
